# Solute transport > carrier-mediated transport > IT superfamily > proton:sodium cation antiporter (NHD)

Organism: Utricularia gibba
Source: MapMan bin assignment (PLAZA 5.0)

Genes assigned to this bin (1):
- unitig_37.g12803

Identifier: 24.2.7.3
Parent bin: Solute transport > carrier-mediated transport > IT superfamily
